Lipopolysaccharide Biosynthesis / Recycling in Gelidibacter mesophilus DSM 14095
Subsystem of EMBL GEMs Gelidibacter mesophilus DSM 14095, a genome-scale metabolic model of Gelidibacter mesophilus DSM 14095. It holds 19 reactions and 15 genes.
The model file names no subsystems; reactions are grouped by the subsystem or pathway that their identifiers have in BiGG, VMH, KEGG or MetaCyc, so a group may be only a fragment of its pathway.

1. 3-deoxy -D-manno-octulosonic -acid 8-phosphate synthase (KDOPS), EC 2.5.1.55
   D-Arabinose 5-phosphate + H2O + Phosphoenolpyruvate -> 3-Deoxy-D-manno-octulosonate 8-phosphate + Phosphate  (cytosol)
   Genes: WP_027124595.1

2. 3-deoxy-manno-octulosonate-8-phosphatase (KDOPP), EC 3.1.3.45
   H2O + 3-Deoxy-D-manno-octulosonate 8-phosphate -> 3-Deoxy-D-manno-2-octulosonate + Phosphate  (cytosol)
   Genes: WP_027127142.1

3. 3-deoxy-manno-octulosonate cytidylyltransferase (KDOCT2), EC 2.7.7.38
   CTP + 3-Deoxy-D-manno-2-octulosonate -> CMP-3-deoxy-D-manno-octulosonate + Diphosphate  (cytosol)
   Genes: WP_035479014.1

4. 3-deoxy-D-manno-octulosonic acid transferase (MOAT), EC 2.4.99.12
   CMP-3-deoxy-D-manno-octulosonate + 2,3,2'3'-Tetrakis(beta-hydroxymyristoyl)-D-glucosaminyl-1,6-beta-D-glucosamine 1,4'-bisphosphate -> CMP + H+ + KDO-lipid IV(A)  (cytosol)
   Genes: WP_035479300.1

5. 3-deoxy-D-manno-octulosonic acid transferase (MOAT2), EC 2.4.99.13
   CMP-3-deoxy-D-manno-octulosonate + KDO-lipid IV(A) -> CMP + H+ + KDO(2)-lipid IV(A)  (cytosol)
   Genes: WP_035479300.1

6. Endotoxin Synthesis (lauroyl transferase) (EDTXS1), EC 2.3.1.241
   Dodecanoyl-ACP (n-C12:0ACP) + KDO(2)-lipid IV(A) -> Acyl carrier protein + KDO(2)-lipid IV(A) with laurate  (cytosol)
   Genes: WP_027124860.1

7. UDP-N-acetylglucosamine acyltransferase (UAGAAT), EC 2.3.1.129
   (R)-3-Hydroxytetradecanoyl-[acyl-carrier protein] + UDP-N-acetyl-D-glucosamine <-> Acyl carrier protein + UDP-3-O-(3-hydroxytetradecanoyl)-N-acetylglucosamine  (cytosol)
   Genes: WP_027126780.1 or (WP_007647141.1 and WP_027126780.1)

8. UDP-3-O-acetylglucosamine deacetylase (UHGADA), EC 3.5.1.108
   H2O + UDP-3-O-(3-hydroxytetradecanoyl)-N-acetylglucosamine -> Acetate + UDP-3-O-(3-hydroxytetradecanoyl)-D-glucosamine  (cytosol)
   Genes: WP_027126779.1

9. UDP-3-O-(3-hydroxymyristoyl)glucosamine acyltransferase (U23GAAT), EC 2.3.1.191
   (R)-3-Hydroxytetradecanoyl-[acyl-carrier protein] + UDP-3-O-(3-hydroxytetradecanoyl)-D-glucosamine -> Acyl carrier protein + H+ + UDP-2,3-bis(3-hydroxytetradecanoyl)glucosamine  (cytosol)
   Genes: WP_027126778.1

10. Lipid A disaccaride synthase (LPADSS), EC 2.4.1.182
   2,3-Bis(3-hydroxytetradecanoyl)-beta-D-glucosaminyl 1-phosphate + UDP-2,3-bis(3-hydroxytetradecanoyl)glucosamine -> H+ + Lipid A Disaccharide + UDP  (cytosol)
   Genes: WP_027127109.1

11. Tetraacyldisaccharide 4'kinase (TDSK), EC 2.7.1.130
   ATP + Lipid A Disaccharide -> ADP + H+ + 2,3,2'3'-Tetrakis(beta-hydroxymyristoyl)-D-glucosaminyl-1,6-beta-D-glucosamine 1,4'-bisphosphate  (cytosol)
   Genes: WP_027124410.1

12. UDP-sugar hydrolase (USHD), EC 3.6.1.54
   H2O + UDP-2,3-bis(3-hydroxytetradecanoyl)glucosamine -> 2 H+ + 2,3-Bis(3-hydroxytetradecanoyl)-beta-D-glucosaminyl 1-phosphate + UMP  (cytosol)
   Genes: WP_027126692.1 or WP_027127632.1

13. Endotoxin Synthesis (myristoyl transferase) (EDTXS2), EC 2.3.1.243
   KDO(2)-lipid IV(A) with laurate + Myristoyl-ACP (n-C14:0ACP) -> Acyl carrier protein + KDO(2)-lipid (A)  (cytosol)

14. Lipid A transport via ABC system (periplasm) (LIPAabcpp)
   ATP [cytosol] + H2O [cytosol] + KDO(2)-lipid (A) [cytosol] -> ADP [cytosol] + H+ [cytosol] + Phosphate [cytosol] + KDO(2)-lipid (A) [periplasm]
   Genes: WP_027124783.1 or WP_027125246.1

15. Lipid A transport via vector (periplasm to extracellular) (LIPAtex)
   KDO(2)-lipid (A) [periplasm] -> KDO(2)-lipid (A) [extracellular space]

16. Galactosyltransferase LPS O antigen biosynthesis (OGLT)
   Undecaprenyl phosphate + UDPgalactose -> UMP + Undecaprenyl-diphosphate-galactose  (cytosol)

17. Rhamnosyl transferase LPS O antigen biosynthesis (ORLT)
   DTDP-L-rhamnose + Undecaprenyl-diphosphate-galactose -> DTDP + H+ + Undecaprenyl-diphosphate-galactose-rhamnose  (cytosol)

18. Mannosyl transferase LPS O antigen biosynthesis (OMLT)
   GDP-D-mannose + Undecaprenyl-diphosphate-galactose-rhamnose -> GDP + H+ + Undecaprenyl-diphosphate-galactose-rhamnose-mannose  (cytosol)

19. Abequosyl transferase LPS O antigen biosynthesis (OALT)
   Undecaprenyl-diphosphate-galactose-rhamnose-mannose + CDP-abequose -> CDP + H+ + Undecaprenyl diphosphate galactose-rhamnose-mannose-abequose  (cytosol)

Genes: WP_027124860.1, WP_035479014.1, WP_027127142.1, WP_027124595.1, WP_027124783.1, WP_027125246.1, WP_027127109.1, WP_035479300.1, WP_027124410.1, WP_027126778.1, WP_027126780.1, WP_007647141.1, WP_027126779.1, WP_027126692.1, WP_027127632.1